# Glycolysis (SMP0503961)

Organism: Methylibium sp. Pch-M
Category: Metabolite Pathway / Metabolic
Propagated by homology from SMP0290558

## Description
Glycolysis is a metabolic pathway consisting of ten reactions that convert glucose to pyruvate, releasing energy to form ATP and NADH. It occurs in two phases: the chemical priming phase and the energy-yielding phase. In the priming phase, D-glucose, which can be imported or derived from galactose metabolism, is phosphorylated to glucose-6-phosphate by a hexokinase-like enzyme, using ATP. This is then converted to fructose-6-phosphate, which is further phosphorylated to fructose-1,6-bisphosphate by 6-phosphofructokinase, also using ATP. Aldolase then splits fructose-1,6-bisphosphate into dihydroxyacetone phosphate and glyceraldehyde-3-phosphate, which can interconvert via triosephosphate isomerase. In the energy-yielding phase, glyceraldehyde-3-phosphate is converted to 1,3-bisphosphoglycerate by glyceraldehyde-3-phosphate dehydrogenase, producing NADH in the process. ATP is generated when 1,3-bisphosphoglycerate is converted to 3-phosphoglycerate. Further steps involve the conversion of 3-phosphoglycerate to 2-phosphoglycerate by phosphoglycerate mutase, followed by conversion to phosphoenolpyruvate by enolase. Finally, pyruvate kinase converts phosphoenolpyruvate to pyruvate, producing ATP in the process. Pyruvate then participates in further metabolic pathways, including pyruvate metabolism, tyrosine metabolism, and the synthesis of pantothenate and CoA.

## Compounds and other labels in the diagram
1,3-bisphosphoglycerate; 2-Phosphoglyceric acid; 3-Phosphoglyceric acid; Acetyl-CoA; D-Glucose; D-Glyceraldehyde 3-phosphate; Dihydroxyacetone phosphate; Fructose 1,6-bisphosphate; Fructose 6-phosphate; NAD; NADH; Phosphate; Phosphoenol pyruvate; Protein; Pyruvate; Pyruvic acid; transcriptional regulator